GMP biosynthesis via salvage pathway in Manganibacter manganicus

Class: Purine metabolism. Proteins placed by automatic annotation (unreviewed entries).

Sub-pathway: GMP from guanine
Step 1 of 1: hypoxanthine phosphoribosyltransferase (EC 2.4.2.8); xanthine phosphoribosyltransferase (EC 2.4.2.22). Genes: gpt (BFN67_13315, A0A1V8RTT6)
  IMP + diphosphate = hypoxanthine + 5-phospho-alpha-D-ribose 1-diphosphate [RHEA:17973]
  GMP + diphosphate = guanine + 5-phospho-alpha-D-ribose 1-diphosphate [RHEA:25424]
  XMP + diphosphate = xanthine + 5-phospho-alpha-D-ribose 1-diphosphate [RHEA:10800]
